Protein biosynthesis > ribosome biogenesis > large ribosomal subunit (LSU) > LSU proteome > component RPL8
Chenopodium quinoa, MapMan bin assignment (PLAZA 5.0)

Identifier: 17.1.2.1.7
Parent bin: Protein biosynthesis > ribosome biogenesis > large ribosomal subunit (LSU) > LSU proteome

Genes assigned to this bin (3):
- AUR62027027
- AUR62030870
- AUR62017178
